Organism: Horticoccus luteus. Proteins placed by automatic annotation (unreviewed entries).

Member: molybdopterin adenylyltransferase (EC 2.7.7.75). Genes: mog (K0B96_04900, A0A8F9XME5)
  molybdopterin + ATP + H(+) = adenylyl-molybdopterin + diphosphate [RHEA:31331]
Member: molybdopterin molybdotransferase (EC 2.10.1.1). Genes: K0B96_00350 (A0A8F9TWI1)
  adenylyl-molybdopterin + molybdate = Mo-molybdopterin + AMP + H(+) [RHEA:35047]
Member: GTP 3',8-cyclase (EC 4.1.99.22). Genes: moaA (K0B96_00400, A0A8F9TZ78)
  GTP + AH2 + S-adenosyl-L-methionine = (8S)-3',8-cyclo-7,8-dihydroguanosine 5'-triphosphate + 5'-deoxyadenosine + L-methionine + A + H(+) [RHEA:49576]
Member: cyclic pyranopterin monophosphate synthase (EC 4.6.1.17). Genes: moaC (K0B96_00330, A0A8F9TU52)
  (8S)-3',8-cyclo-7,8-dihydroguanosine 5'-triphosphate = cyclic pyranopterin phosphate + diphosphate [RHEA:49580]

Pathway: molybdopterin biosynthesis (cofactor biosynthesis) in Horticoccus luteus.
